Glioma - Balaenoptera acutorostrata scammoni (minke whale)
KEGG pathway bacu05214
Organism: Balaenoptera acutorostrata scammoni (minke whale) (Eukaryotes > Animals > Mammals > Artiodactyla)
The steps and any description are KEGG's general ones. This genome's genes are matched to them by orthology.
Class: Human Diseases > Cancer: specific types

Interactions and regulation (reference wiring, genes placed by orthology)
  EGF activates EGFR.
  EGFR activates PLCG1/PLCG2 and SHC1 group (SHC1, SHC2, SHC3, SHC4) by phosphorylation.
  EGFR activates PIK3CA group (PIK3CA, PIK3CB, PIK3CD, PIK3R1, PIK3R3, PIK3R2).
  PLCG1/PLCG2 activates D-myo-Inositol 1,4,5-trisphosphate and Diacylglycerol.
  Diacylglycerol activates PRKCA/PRKCB/PRKCG.
  PRKCA/PRKCB/PRKCG indirectly activates HRAS/KRAS/NRAS.
  HRAS/KRAS/NRAS activates BRAF/RAF1/ARAF and PIK3CA group.
  PIK3CA group activates Phosphatidylinositol-3,4,5-trisphosphate.
  Phosphatidylinositol-3,4,5-trisphosphate activates AKT3/AKT2/AKT1.
  AKT3/AKT2/AKT1 activates MTOR by phosphorylation.
  BRAF/RAF1/ARAF activates MAP2K1/MAP2K2 by phosphorylation.
  MAP2K1/MAP2K2 activates MAPK1/MAPK3 by phosphorylation.
  SHC1 group activates GRB2.
  GRB2 activates SOS1/SOS2.
  SOS1/SOS2 activates HRAS/KRAS/NRAS.
  TGFA activates EGFR.
  PDGFA/PDGFB activates PDGFRA/PDGFRB.
  PDGFRA/PDGFRB activates PLCG1/PLCG2 and SHC1 group by phosphorylation.
  PDGFRA/PDGFRB activates PIK3CA group.
  IGF1 activates IGF1R.
  IGF1R activates PLCG1/PLCG2 and SHC1 group by phosphorylation.
  IGF1R activates PIK3CA group.
  Calcium cation activates CALML4 group (CALML4, CALM2, CALM1, CALM3) and PRKCA/PRKCB/PRKCG.
  CALML4 group activates CAMK1 group (CAMK1, CAMK1G, CAMK1D, CAMK2G, CAMK2B, CAMK2D, CAMK2A, CAMK4).
  CAMK1 group indirectly activates HRAS/KRAS/NRAS.
  CDKN2A has lost its interaction with MDM2.
  MDM2 inhibits TP53.
  TP53 induces expression of CDKN1A.
  CDKN1A inhibits the complex of CCND1 + CDK4/CDK6/103010593 [CDK4].
  The complex of CCND1 + CDK4/CDK6/103010593 [CDK4] phosphorylates RB1.
  RB1 dissociates from E2F1/E2F2/E2F3.
  PTEN has lost its interaction with Phosphatidylinositol-3,4,5-trisphosphate.
  D-myo-Inositol 1,4,5-trisphosphate activates PLCG1/PLCG2.
  CDKN2A has lost its interaction with the complex of CCND1 + CDK4/CDK6/103010593 [CDK4].
  TP53 has lost its interaction with CDKN1A, GADD45G/GADD45B/GADD45A, BAX, BAK1, DDB2 and POLK.
  The complex of CCND1 + CDK4/CDK6/103010593 [CDK4] phosphorylates RB1.

Genes
  PIK3CA (103012691): phosphatidylinositol-4,5-bisphosphate 3-kinase catalytic subunit alpha [K00922; EC 2.7.1.153]
  PIK3CB (103012931): phosphatidylinositol-4,5-bisphosphate 3-kinase catalytic subunit beta [K00922; EC 2.7.1.153]
  PIK3CD (103014043): phosphatidylinositol-4,5-bisphosphate 3-kinase catalytic subunit delta [K00922; EC 2.7.1.153]
  PTEN (102998704): phosphatase and tensin homolog [K01110; EC 3.1.3.16, 3.1.3.48, 3.1.3.67]
  PLCG1 (103016663): phospholipase C gamma 1 [K01116; EC 3.1.4.11]
  CDK4 (103000540): cyclin dependent kinase 4 [K02089; EC 2.7.11.22]
  103010593: cyclin-dependent kinase 4-like [K02089; EC 2.7.11.22]
  CDK6 (103011327): cyclin dependent kinase 6 [K02091; EC 2.7.11.22]
  BAX (103019528): BCL2 associated X, apoptosis regulator [K02159]
  CALML4 (102997439): calmodulin like 4 [K02183]
  CALM2 (103000595): calmodulin 2 [K02183]
  CALM1 (103001836): calmodulin 1 [K02183]
  CALM3 (103021089): calmodulin 3 [K02183]
  PIK3R1 (103007464): phosphoinositide-3-kinase regulatory subunit 1 [K02649]
  PIK3R3 (103008077): phosphoinositide-3-kinase regulatory subunit 3 [K02649]
  PIK3R2 (103009307): phosphoinositide-3-kinase regulatory subunit 2 [K02649]
  PRKCA (103004532): protein kinase C alpha [K02677; EC 2.7.11.13]
  HRAS (103006545): HRas proto-oncogene, GTPase [K02833]
  SOS1 (102999196): SOS Ras/Rac guanine nucleotide exchange factor 1 [K03099]
  SOS2 (103019365): SOS Ras/Rho guanine nucleotide exchange factor 2 [K03099]
  POLK (103009875): DNA polymerase kappa [K03511; EC 2.7.7.7]
  EGF (103004366): epidermal growth factor [K04357]
  PDGFA (103005337): platelet derived growth factor subunit A [K04359]
  EGFR (103017029): epidermal growth factor receptor [K04361; EC 2.7.10.1]
  PDGFRA (102998016): platelet derived growth factor receptor alpha [K04363; EC 2.7.10.1]
  GRB2 (103010512): growth factor receptor bound protein 2 [K04364]
  BRAF (103002372): B-Raf proto-oncogene, serine/threonine kinase [K04365; EC 2.7.11.1]
  RAF1 (103014337): Raf-1 proto-oncogene, serine/threonine kinase [K04366; EC 2.7.11.1]
  MAP2K1 (103017381): mitogen-activated protein kinase kinase 1 [K04368; EC 2.7.12.2]
  MAP2K2 (103018627): mitogen-activated protein kinase kinase 2 [K04369; EC 2.7.12.2]
  MAPK1 (102999619): mitogen-activated protein kinase 1 [K04371; EC 2.7.11.24]
  MAPK3 (103002590): mitogen-activated protein kinase 3 [K04371; EC 2.7.11.24]
  GADD45G (103012188): growth arrest and DNA damage inducible gamma [K04402]
  GADD45B (103016967): growth arrest and DNA damage inducible beta [K04402]
  GADD45A (103020367): growth arrest and DNA damage inducible alpha [K04402]
  TP53 (103003426): tumor protein p53 [K04451]
  AKT3 (103002026): AKT serine/threonine kinase 3 [K04456; EC 2.7.11.1]
  AKT2 (103004139): AKT serine/threonine kinase 2 [K04456; EC 2.7.11.1]
  AKT1 (103013147): AKT serine/threonine kinase 1 [K04456; EC 2.7.11.1]
  CCND1 (103013404): cyclin D1 [K04503]
  CAMK2G (102999844): calcium/calmodulin dependent protein kinase II gamma [K04515; EC 2.7.11.17]
  CAMK2B (103003341): calcium/calmodulin dependent protein kinase II beta [K04515; EC 2.7.11.17]
  CAMK2D (103012734): calcium/calmodulin dependent protein kinase II delta [K04515; EC 2.7.11.17]
  CAMK2A (103018247): calcium/calmodulin dependent protein kinase II alpha [K04515; EC 2.7.11.17]
  IGF1R (103015537): insulin like growth factor 1 receptor [K05087; EC 2.7.10.1]
  PDGFRB (103019883): platelet derived growth factor receptor beta [K05089; EC 2.7.10.1]
  IGF1 (103014780): insulin like growth factor 1 [K05459]
  PLCG2 (103014764): phospholipase C gamma 2 [K05859; EC 3.1.4.11]
  CAMK4 (102998672): calcium/calmodulin dependent protein kinase IV [K05869; EC 2.7.11.17]
  SHC1 (103015382): SHC adaptor protein 1 [K06279]
  RB1 (103013752): RB transcriptional corepressor 1 [K06618]
  E2F3 (103007760): E2F transcription factor 3 [K06620]
  CDKN2A (103012968): cyclin dependent kinase inhibitor 2A [K06621]
  CDKN1A (103005082): cyclin dependent kinase inhibitor 1A [K06625]
  MDM2 (103017808): MDM2 proto-oncogene [K06643; EC 2.3.2.27]
  MTOR (103004460): mechanistic target of rapamycin [K07203; EC 2.7.11.1]
  KRAS (103015457): KRAS proto-oncogene, GTPase [K07827]
  NRAS (103004931): neuroblastoma RAS viral oncogene homolog [K07828]
  TGFA (103010563): transforming growth factor alpha [K08774]
  CAMK1 (103001077): calcium/calmodulin dependent protein kinase I [K08794; EC 2.7.11.17]
  CAMK1G (103002479): calcium/calmodulin dependent protein kinase IG [K08794; EC 2.7.11.17]
  CAMK1D (103013193): calcium/calmodulin dependent protein kinase ID [K08794; EC 2.7.11.17]
  ARAF (103020975): A-Raf proto-oncogene, serine/threonine kinase [K08845; EC 2.7.11.1]
  E2F2 (103017714): E2F transcription factor 2 [K09389]
  DDB2 (103017537): damage specific DNA binding protein 2 [K10140]
  BAK1 (102999845): putative Bcl-2 homologous antagonist/killer 2-like [K14021]
  PDGFB (103014878): platelet derived growth factor subunit B [K17386]
  SHC2 (103006868): SHC adaptor protein 2 [K17447]
  SHC3 (103017986): SHC adaptor protein 3 [K17448]
  SHC4 (102999132): SHC adaptor protein 4 [K17449]
  E2F1 (103015828): E2F transcription factor 1 [K17454]
  PRKCB (103012542): protein kinase C beta [K19662; EC 2.7.11.13]
  PRKCG (103017540): protein kinase C gamma [K19663; EC 2.7.11.13]
